L-lysine biosynthesis via DAP pathway in Asanoa ferruginea

Class: Amino-acid biosynthesis. Proteins placed by automatic annotation (unreviewed entries).

Sub-pathway: (S)-tetrahydrodipicolinate from L-aspartate
Step 1 of 4: aspartate kinase (EC 2.7.2.4). Genes: DFJ67_2534 (A0A3D9ZI82), DFJ67_7062 (A0A3E0A3U6)
  L-aspartate + ATP = 4-phospho-L-aspartate + ADP [RHEA:23776]
Step 2 of 4: aspartate-semialdehyde dehydrogenase (EC 1.2.1.11). Genes: asd (DFJ67_0402, A0A3D9ZD80), asd (DFJ67_2535, A0A3D9ZSA4)
  L-aspartate 4-semialdehyde + phosphate + NADP(+) = 4-phospho-L-aspartate + NADPH + H(+) [RHEA:24284]
Step 3 of 4: 4-hydroxy-tetrahydrodipicolinate synthase (EC 4.3.3.7). Genes: dapA (DFJ67_3454, A0A3D9ZJ43), dapA (DFJ67_3943, A0A3D9ZMU6)
  L-aspartate 4-semialdehyde + pyruvate = (2S,4S)-4-hydroxy-2,3,4,5-tetrahydrodipicolinate + H2O + H(+) [RHEA:34171]
Step 4 of 4: 4-hydroxy-tetrahydrodipicolinate reductase (EC 1.17.1.8). Genes: dapB (DFJ67_3924, A0A3D9ZKW9)
  (S)-2,3,4,5-tetrahydrodipicolinate + NAD(+) + H2O = (2S,4S)-4-hydroxy-2,3,4,5-tetrahydrodipicolinate + NADH + H(+) [RHEA:35323]
  (S)-2,3,4,5-tetrahydrodipicolinate + NADP(+) + H2O = (2S,4S)-4-hydroxy-2,3,4,5-tetrahydrodipicolinate + NADPH + H(+) [RHEA:35331]

Sub-pathway: LL-2,6-diaminopimelate from (S)-tetrahydrodipicolinate (succinylase route)
Step 1 of 3: 2,3,4,5-tetrahydropyridine-2,6-dicarboxylate N-succinyltransferase (EC 2.3.1.117). Genes: dapD (DFJ67_3109, A0A3D9ZKN1)
  (S)-2,3,4,5-tetrahydrodipicolinate + succinyl-CoA + H2O = (S)-2-succinylamino-6-oxoheptanedioate + CoA [RHEA:17325]

Sub-pathway: DL-2,6-diaminopimelate from LL-2,6-diaminopimelate
Step 1 of 1: diaminopimelate epimerase (EC 5.1.1.7). Genes: dapF (DFJ67_4007, A0A3D9ZKV4)
  (2S,6S)-2,6-diaminopimelate = meso-2,6-diaminopimelate [RHEA:15393]

Sub-pathway: L-lysine from DL-2,6-diaminopimelate
Step 1 of 1: diaminopimelate decarboxylase (EC 4.1.1.20). Genes: lysA (DFJ67_3538, A0A3D9ZLR6), DFJ67_6482 (A0A3D9ZSQ9)
  meso-2,6-diaminopimelate + H(+) = L-lysine + CO2 [RHEA:15101]
